7-cyano-7-deazaguanine biosynthesis in Roseovarius aestuarii

Class: Purine metabolism. Proteins placed by automatic annotation (unreviewed entries).

Member: 6-carboxytetrahydropterin synthase (EC 4.1.2.50). Genes: queD (ROA7745_00790, A0A1X7BN10)
  7,8-dihydroneopterin 3'-triphosphate + H2O = 6-carboxy-5,6,7,8-tetrahydropterin + triphosphate + acetaldehyde + 2 H(+) [RHEA:27966]
Member: 7-carboxy-7-deazaguanine synthase (EC 4.3.99.3). Genes: queE (ROA7745_00789, A0A1X7BN86)
  6-carboxy-5,6,7,8-tetrahydropterin + H(+) = 7-carboxy-7-carbaguanine + NH4(+) [RHEA:27974]
Member: 7-cyano-7-deazaguanine synthase (EC 6.3.4.20). Genes: queC (ROA7745_00791, A0A1X7BMY5)
  7-carboxy-7-carbaguanine + NH4(+) + 2 ATP = 7-cyano-7-carbaguanine + 2 AMP + 2 diphosphate + 2 H(+) [RHEA:27982]
